A KEGG organism pathway
Organism: Malurus melanocephalus (red-backed fairy wren) (Eukaryotes > Animals > Birds > Passeriformes)
Derived from the reference map by orthology, which does not show that the pathway is active here.

[Reactions]
* D-Glucose => D-Glucose 6-phosphate. ATP + D-Glucose <=> ADP + D-Glucose 6-phosphate (R00299, EC 2.7.1.1, 2.7.1.2). Catalysed by hexokinase: HK3 (130580795), HK1 (130577982), 130577997, 130584457; glucokinase: GCK (130585276).

The pathway described above: Neomycin, kanamycin and gentamicin biosynthesis - Malurus melanocephalus (red-backed fairy wren)
KEGG pathway mmea00524
Class: Metabolism > Biosynthesis of other secondary metabolites
